L-serine biosynthesis I

Organism: Zostera marina
Source: ZmarinaCyc enzyme list, placed on PMN pathways by enzyme name (computationally predicted pathway/genome database)

Identifier: SERSYN-PWY
Pathway class: L-serine Biosynthesis
Linked pathways: 3-phospho-D-glycerate -> glycolysis I (from glucose 6-phosphate); L-serine -> L-tryptophan biosynthesis -> glycine biosynthesis I -> L-cysteine biosynthesis I; 3-phospho-D-glycerate -> Glycolysis
Evidence in the reference record: experimental

Summary (from the reference record of this pathway):
Serine biosynthesis in plants proceeds by two pathways, the so called phosphorylated pathway and the glycolate pathway. In the phosphorylated pathway (depicted here), serine is derived from 3-phosphoglycerate, an intermediate of glycolysis. This pathway also operates in bacteria, yeast, and animals. In the glycolate pathway, which is part of photorespiration (photorespiration), serine is derived from glycolate via glycine. The glycolate pathway dominates in the photosynthetic tissues. Most of the serine produced in this pathway continues with the photorespiration pathway and is returned to Calvin cycle via hydroxypyruvate and glycerate. The phosphorylated pathway is thought to contribute to serine biosynthesis in the dark and in non-photosynthetic tissues. Genes of the phosphorylated pathway are upregulated by high salinity, flood and cold. It indicates that the phosphorylated pathway is also important in supplying serine under environmental stresses.

Steps:
1. 3-phospho-D-glycerate + NAD+ <=> H+ + 3-phosphooxypyruvate + NADH (EC 1.1.1.95; PGLYCDEHYDROG-RXN)
   enzyme: D-3-phosphoglycerate dehydrogenase, encoded by Zosma03g27370, Zosma02g20850, Zosma03g36600, Zosma03g06100
2. L-glutamate + 3-phosphooxypyruvate <=> O-phospho-L-serine + 2-oxoglutarate (EC 2.6.1.52; PSERTRANSAM-RXN)
   enzyme: 3-phosphoserine aminotransferase, encoded by Zosma06g29830
3. O-phospho-L-serine + H2O => L-serine + phosphate (EC 3.1.3.3; RXN0-5114; location: periplasm (sensu Gram-negative Bacteria), cytosol)
   no enzyme is linked to this step in the database

Genes (5): Zosma03g27370, Zosma02g20850, Zosma03g36600, Zosma03g06100, Zosma06g29830
